Organism: Paracidovorax avenae ATCC 19860, genome GCF_000176855.2 (Betaproteobacteria); 1 of 17 orthologous groups of one pathway present.

- Ycf37, Photosystem I assembly protein Ycf37, contains TPR repeats (COG5714): ACAV_RS13930 (WP_013595211.1, 374 aa)
Not found in this genome: PsaA (COG5701), PsaB (COG5702), PsaC (COG5703), PsaD (COG5704), PsaE (COG5705), PsaF (COG5706), PsaI (COG5707), PsaJ (COG5708), PsaK (COG5709), PsaL (COG5710), PsaM (COG5711), Ycf4 (COG5712), Ycf3 (COG5713), Ycf33 (COG5715), LHCA5 (COG5743), PsaX (COG5745)

Pathway or system: Photosystem I.
